Flp/Tad pili in Ndongobacter massiliensis Marseille-P3170T

Genome GCF_900120375.1 (Tissierellia); 2 of 12 orthologous groups present.

- CpaF, Flp/Tad pilus assembly ATPase CpaF/TadA (COG4962): BQ7385_RS06630 (WP_072514805.1, 431 aa)
- TadB, Flp/Tad pilus assembly platform protein TadB (COG4965): BQ7385_RS04830 (WP_072514504.1, 287 aa), BQ7385_RS04835 (WP_072514505.1, 244 aa)
Not found in this genome: CpaA (COG4960), CpaB (COG3745), CpaC (COG4964), CpaE (COG4963), Flp (COG3847), RcpB (COG6008), TadC (COG2064), TadD (COG5010), TadE (COG4961), TadF (COG6007)
